Fatty acid biosynthesis in Acanthamoeba castellanii str. Neff

Class: Lipid metabolism. Proteins placed by automatic annotation (unreviewed entries).

Member: very-long-chain (3R)-3-hydroxyacyl-CoA dehydratase (EC 4.2.1.134). Genes: ACA1_073320 (L8HG36)
  a very-long-chain (3R)-3-hydroxyacyl-CoA = a very-long-chain (2E)-enoyl-CoA + H2O [RHEA:45812]
Other members. Genes: ACA1_309340 (L8GR24), ACA1_186210 (L8H5A9), ACA1_186090 (L8H6I1)
